# Lipid metabolism > phytosterol biosynthesis > phytosterol C4-demethylation complex > sterone ketoreductase component SKR

Organism: Olea europaea
Source: MapMan bin assignment (PLAZA 5.0)

Genes assigned to this bin (1):
- Oeu035806.1

Identifier: 5.5.2.4
Parent bin: Lipid metabolism > phytosterol biosynthesis > phytosterol C4-demethylation complex
